A KEGG organism pathway
Organism: Triticum dicoccoides (wild emmer wheat) (Eukaryotes > Plants > Monocots > Grass family)
Projected from a reference pathway through KEGG orthologs, so not all of it need apply to this organism.

Reaction sequence 1 (genes listed for only part of it)
1) Geranylgeranyl diphosphate => Prephytoene diphosphate. 2 Geranylgeranyl diphosphate <=> Diphosphate + Prephytoene diphosphate (R02065, EC 2.5.1.32). Catalysed by 15-cis-phytoene synthase: 119298840, 119302860, 119307102, 119311552, 119327575, 119336701.
2) Prephytoene diphosphate => 15-cis-Phytoene. Prephytoene diphosphate <=> Diphosphate + 15-cis-Phytoene (R04218, EC 2.5.1.32). Catalysed by 15-cis-phytoene synthase: 119298840, 119302860, 119307102, 119311552, 119327575, 119336701.
3) 15-cis-Phytoene => 15,9'-dicis-Phytofluene. 15-cis-Phytoene + Plastoquinone <=> 15,9'-dicis-Phytofluene + Plastoquinol (R09653, EC 1.3.5.5). Catalysed by 15-cis-phytoene desaturase: 119284513, 119291676.
4) 15,9'-dicis-Phytofluene => 9,15,9'-tricis-zeta-Carotene. 15,9'-dicis-Phytofluene + Plastoquinone <=> 9,15,9'-tricis-zeta-Carotene + Plastoquinol (R09654, EC 1.3.5.5). Catalysed by 15-cis-phytoene desaturase: 119284513, 119291676.
5) 9,15,9'-tricis-zeta-Carotene <=> 9,9'-dicis-zeta-Carotene (R09655, EC 5.2.1.12). Catalysed by zeta-carotene isomerase: 119298937, 119307233.
6) 9,9'-dicis-zeta-Carotene => 7,9,9'-tricis-Neurosporene. 9,9'-dicis-zeta-Carotene + Quinone <=> 7,9,9'-tricis-Neurosporene + Hydroquinone (R09656, EC 1.3.5.6). Catalysed by zeta-carotene desaturase: 119354461, 119363591.
7) 7,9,9'-tricis-Neurosporene => 7,9,7',9'-tetracis-Lycopene. 7,9,9'-tricis-Neurosporene + Quinone <=> 7,9,7',9'-tetracis-Lycopene + Hydroquinone (R09658, EC 1.3.5.6). Catalysed by zeta-carotene desaturase: 119354461, 119363591.
8) 7,9,7',9'-tetracis-Lycopene <=> Lycopene (R07512, EC 5.2.1.13). Catalysed by prolycopene isomerase: 119322939, 119363390.
9) From the product of step 2: 15-cis-Phytoene => all-trans-Phytofluene. Reaction R09692. No gene is listed for this step.
10) all-trans-Phytofluene => all-trans-zeta-Carotene. all-trans-Phytofluene + Acceptor <=> all-trans-zeta-Carotene + Reduced acceptor (R04787, EC 1.3.5.5). Catalysed by 15-cis-phytoene desaturase: 119284513, 119291676.
11) all-trans-zeta-Carotene => all-trans-Neurosporene. all-trans-zeta-Carotene + Reduced acceptor + Oxygen <=> all-trans-Neurosporene + 2 H2O + Acceptor (R04798, EC 1.3.5.6). Catalysed by zeta-carotene desaturase: 119354461, 119363591.
12) all-trans-Neurosporene => Lycopene. all-trans-Neurosporene + Reduced acceptor + Oxygen <=> Lycopene + Acceptor + 2 H2O (R04800, EC 1.3.5.6). Catalysed by zeta-carotene desaturase: 119354461, 119363591.

Reaction sequence 2
1) 9'-cis-Neoxanthin => Xanthoxin. 9'-cis-Neoxanthin + Oxygen <=> Xanthoxin + C25-Allenic-apo-aldehyde (R06952, EC 1.13.11.51). Catalysed by 9-cis-epoxycarotenoid dioxygenase: 119298911, 119303012, 119307199, 119311686, 119317566, 119320387, 119357367.
2) New starting compound: 9-cis-Violaxanthin => Xanthoxin. 9-cis-Violaxanthin + Oxygen <=> Xanthoxin + C25-Epoxy-apo-aldehyde (R06953, EC 1.13.11.51). Catalysed by 9-cis-epoxycarotenoid dioxygenase: 119298911, 119303012, 119307199, 119311686, 119317566, 119320387, 119357367.
3) Xanthoxin => Abscisic aldehyde. Xanthoxin + NAD+ <=> Abscisic aldehyde + NADH + H+ (R06954, EC 1.1.1.288). Catalysed by xanthoxin dehydrogenase: 119303737, 119312419, 119350087.
4) Abscisic aldehyde => Abscisate. Abscisic aldehyde + H2O + Oxygen <=> Abscisate + Hydrogen peroxide (R06957, EC 1.2.3.14). Catalysed by abscisic-aldehyde oxidase: 119330375, 119337006, 119337256, 119340240, 119354542, 119363734.

Reaction sequence 3
1) Lycopene <=> delta-Carotene (R06963, EC 5.5.1.18). Catalysed by lycopene epsilon-cyclase: LUT2 (119276154).
2) delta-Carotene <=> alpha-Carotene (R06962, EC 5.5.1.19). Catalysed by lycopene beta-cyclase: 119316530, 119324916.
3) alpha-Carotene => Zeinoxanthin. alpha-Carotene + 2 Reduced ferredoxin + H+ + Oxygen <=> Zeinoxanthin + 2 Oxidized ferredoxin + H2O (R07530, EC 1.14.15.24). Catalysed by beta-carotene 3-hydroxylase: 119291805, 119303955, 119355991, 119365127.
4) Zeinoxanthin => Lutein. Zeinoxanthin + [Reduced NADPH---hemoprotein reductase] + Oxygen <=> Lutein + [Oxidized NADPH---hemoprotein reductase] + H2O (R07531, EC 1.14.14.158). Catalysed by carotenoid epsilon hydroxylase: 119274766, 119338491.

Reaction sequence 4
1) Violaxanthin => Antheraxanthin. Violaxanthin + Ascorbate <=> Antheraxanthin + Dehydroascorbate + H2O (R07178, EC 1.23.5.1). Catalysed by violaxanthin de-epoxidase: 119354938, 119364074.
2) Antheraxanthin => Zeaxanthin. Antheraxanthin + Ascorbate <=> Zeaxanthin + Dehydroascorbate + H2O (R07179, EC 1.23.5.1). Catalysed by violaxanthin de-epoxidase: 119354938, 119364074.
3) Zeaxanthin => Antheraxanthin. Zeaxanthin + 2 Reduced ferredoxin + 2 H+ + Oxygen <=> Antheraxanthin + 2 Oxidized ferredoxin + H2O (R06946, EC 1.14.15.21). Catalysed by zeaxanthin epoxidase: 119355295, 119364429.
4) Antheraxanthin => Violaxanthin. Antheraxanthin + 2 Reduced ferredoxin + 2 H+ + Oxygen <=> Violaxanthin + 2 Oxidized ferredoxin + H2O (R06947, EC 1.14.15.21). Catalysed by zeaxanthin epoxidase: 119355295, 119364429.

Reaction sequence 5
1) Lycopene <=> gamma-Carotene (R05341, EC 5.5.1.19). Catalysed by lycopene beta-cyclase: 119316530, 119324916.
2) gamma-Carotene <=> beta-Carotene (R03824, EC 5.5.1.19). Catalysed by lycopene beta-cyclase: 119316530, 119324916.
3) beta-Carotene => beta-Cryptoxanthin. beta-Carotene + 2 Reduced ferredoxin + H+ + Oxygen <=> beta-Cryptoxanthin + 2 Oxidized ferredoxin + H2O (R07558, EC 1.14.15.24). Catalysed by beta-carotene 3-hydroxylase: 119291805, 119303955, 119355991, 119365127.
4) beta-Cryptoxanthin => Zeaxanthin. beta-Cryptoxanthin + 2 Reduced ferredoxin + H+ + Oxygen <=> Zeaxanthin + 2 Oxidized ferredoxin + H2O (R07559, EC 1.14.15.24). Catalysed by beta-carotene 3-hydroxylase: 119291805, 119303955, 119355991, 119365127.

Further reactions
  Canthaxanthin => Phoenicoxanthin. Canthaxanthin + 2 Reduced ferredoxin + H+ + Oxygen <=> Phoenicoxanthin + 2 Oxidized ferredoxin + H2O (R07568, EC 1.14.15.24). Catalysed by beta-carotene 3-hydroxylase: 119291805, 119303955, 119355991, 119365127.
  Phoenicoxanthin => Astaxanthin. Phoenicoxanthin + 2 Reduced ferredoxin + H+ + Oxygen <=> Astaxanthin + 2 Oxidized ferredoxin + H2O (R07572, EC 1.14.15.24). Catalysed by beta-carotene 3-hydroxylase: 119291805, 119303955, 119355991, 119365127.
  Prephytoene diphosphate => 15-cis-Phytoene. Prephytoene diphosphate <=> all-trans-Phytoene + Diphosphate (R07270, EC 2.5.1.32). Catalysed by 15-cis-phytoene synthase: 119298840, 119302860, 119307102, 119311552, 119327575, 119336701.
  15-cis-Phytoene => all-trans-Phytofluene. all-trans-Phytoene + Acceptor <=> all-trans-Phytofluene + Reduced acceptor (R04786, EC 1.3.5.5). Catalysed by 15-cis-phytoene desaturase: 119284513, 119291676.
  all-trans-Neurosporene <=> beta-Zeacarotene (R04801, EC 5.5.1.19). Catalysed by lycopene beta-cyclase: 119316530, 119324916.
  beta-Zeacarotene <=> 7,8-Dihydro-beta-carotene (R07856, EC 5.5.1.19). Catalysed by lycopene beta-cyclase: 119316530, 119324916.
  Abscisate => 8'-Hydroxyabscisate. Abscisate + [Reduced NADPH---hemoprotein reductase] + Oxygen <=> 8'-Hydroxyabscisate + [Oxidized NADPH---hemoprotein reductase] + H2O (R07202, EC 1.14.14.137). Catalysed by (+)-abscisic acid 8'-hydroxylase: 119301823, 119310075, 119317565, 119323008.
  delta-Carotene <=> epsilon-Carotene (R07840, EC 5.5.1.18). Catalysed by lycopene epsilon-cyclase: LUT2.
  alpha-Carotene => alpha-Cryptoxanthin. alpha-Carotene + [Reduced NADPH---hemoprotein reductase] + Oxygen <=> alpha-Cryptoxanthin + [Oxidized NADPH---hemoprotein reductase] + H2O (R07850, EC 1.14.14.158). Catalysed by carotenoid epsilon hydroxylase: 119274766, 119338491.
  alpha-Cryptoxanthin => Lutein. alpha-Cryptoxanthin + 2 Reduced ferredoxin + H+ + Oxygen <=> Lutein + 2 Oxidized ferredoxin + H2O (R07851, EC 1.14.15.24). Catalysed by beta-carotene 3-hydroxylase: 119291805, 119303955, 119355991, 119365127.
  beta-Carotene <=> 9-cis-beta-Carotene (R10282, EC 5.2.1.14). Catalysed by beta-carotene isomerase: 119331154, 119337959.
  9-cis-beta-Carotene => 9-cis-10'-Apo-beta-carotenal. 9-cis-beta-Carotene + Oxygen <=> 9-cis-10'-Apo-beta-carotenal + beta-Ionone (R10557, EC 1.13.11.68). Catalysed by 9-cis-beta-carotene 9',10'-cleaving dioxygenase: 119351838, 119361072.
  9-cis-10'-Apo-beta-carotenal => Carlactone. 9-cis-10'-Apo-beta-carotenal + 2 Oxygen <=> Carlactone + (2E,4E,6E)-7-Hydroxy-4-methylhepta-2,4,6-trienal (R10558, EC 1.13.11.69). Catalysed by carlactone synthase / all-trans-10'-apo-beta-carotenal 13,14-cleaving dioxygenase: 119271872, 119271874, 119271875, 119279309, 119281469, 119357533.
  Echinenone => 3'-Hydroxyechinenone. Echinenone + 2 Reduced ferredoxin + H+ + Oxygen <=> 3'-Hydroxyechinenone + 2 Oxidized ferredoxin + H2O (R07561, EC 1.14.15.24). Catalysed by beta-carotene 3-hydroxylase: 119291805, 119303955, 119355991, 119365127.
  3'-Hydroxyechinenone => Adonixanthin. 3'-Hydroxyechinenone + 2 Reduced ferredoxin + H+ + Oxygen <=> Adonixanthin + 2 Oxidized ferredoxin + H2O (R07569, EC 1.14.15.24). Catalysed by beta-carotene 3-hydroxylase: 119291805, 119303955, 119355991, 119365127.
  Echinenone => 3-Hydroxyechinenone. Echinenone + 2 Reduced ferredoxin + H+ + Oxygen <=> 3-Hydroxyechinenone + 2 Oxidized ferredoxin + H2O (R07562, EC 1.14.15.24). Catalysed by beta-carotene 3-hydroxylase: 119291805, 119303955, 119355991, 119365127.
  3-Hydroxyechinenone => Adonixanthin. 3-Hydroxyechinenone + 2 Reduced ferredoxin + H+ + Oxygen <=> Adonixanthin + 2 Oxidized ferredoxin + H2O (R07570, EC 1.14.15.24). Catalysed by beta-carotene 3-hydroxylase: 119291805, 119303955, 119355991, 119365127.

Name of this pathway: Carotenoid biosynthesis - Triticum dicoccoides (wild emmer wheat)
KEGG pathway tdc00906
Class: Metabolism > Metabolism of terpenoids and polyketides

Modules complete in this genome
  Abscisic acid biosynthesis, plants, 9'-cis-neoxanthin/9-cis-violaxanthin => abscisic acid (M00372)
  Lycopene biosynthesis, geranylgeranyl-PP => lycopene (M00097)
  Lutein biosynthesis, plants, lycopene => lutein (M01040)
  Xanthophyll cycle (M01046)
  Zeaxanthin biosynthesis, lycopene => beta-carotene => zeaxanthin (M01045)
